Organism: Chlamydomonas reinhardtii
Source: MapMan bin assignment (MapMan 3, JGI v5.5)

Genes assigned to this bin (1):
- CHLRE_06g268550v5 (uncharacterized protein)

MapMan bin: minor CHO metabolism > others;cell wall > cellulose synthesis > cellulose synthase;cell wall > cellulose synthesis
Parent bin: minor CHO metabolism > others;cell wall > cellulose synthesis > cellulose synthase;cell wall
